Fatty acid beta-oxidation in Paraburkholderia ultramafica

Class: Lipid metabolism. Proteins placed by automatic annotation (unreviewed entries).

Member: 3-hydroxyacyl-CoA dehydrogenase (EC 1.1.1.35). Genes: fadB (LMG28614_00895, A0A6S7AWT0), fadJ (LMG28614_01872, A0A6S7B1J8), fadN (LMG28614_01285, A0A6S7C5A7)
  a (3S)-3-hydroxyacyl-CoA + NAD(+) = a 3-oxoacyl-CoA + NADH + H(+) [RHEA:22432]
